A KEGG organism pathway
Organism: Limimaricola variabilis (Prokaryotes > Bacteria > Alphaproteobacteria > Limimaricola)
Derived from the reference map by orthology, which does not show that the pathway is active here.

Reactions:
  Trinitrotoluene => 4-Hydroxylamino-2,6-dinitrotoluene. Trinitrotoluene + 2 NADPH + 2 H+ <=> 4-Hydroxylamino-2,6-dinitrotoluene + 2 NADP+ + H2O (R08014, EC 1.-.-.-). Catalysed by N-ethylmaleimide reductase: T8T21_00910.
  Trinitrotoluene => 4-Hydroxylamino-2,6-dinitrotoluene. Trinitrotoluene + 2 NADH + 2 H+ <=> 4-Hydroxylamino-2,6-dinitrotoluene + 2 NAD+ + H2O (R08017, EC 1.-.-.-). Catalysed by N-ethylmaleimide reductase: T8T21_00910.
  Trinitrotoluene => 2-Hydroxylamino-4,6-dinitrotoluene. Trinitrotoluene + 2 NADH + 2 H+ <=> 2-Hydroxylamino-4,6-dinitrotoluene + 2 NAD+ + H2O (R08042, EC 1.-.-.-). Catalysed by N-ethylmaleimide reductase: T8T21_00910.

Name of this pathway: Nitrotoluene degradation - Limimaricola variabilis
KEGG pathway lvr00633
Class: Metabolism > Xenobiotics biodegradation and metabolism
